Lipid IV(A) biosynthesis in Cupriavidus lacunae

Class: Glycolipid biosynthesis. Proteins placed by automatic annotation (unreviewed entries).

Sub-pathway: lipid IV(A) from (3R)-3-hydroxytetradecanoyl-[acyl-carrier-protein] and UDP-N-acetyl-alpha-D-glucosamine
Step 1 of 6: acyl-[acyl-carrier-protein]--UDP-N-acetylglucosamine O-acyltransferase (EC 2.3.1.129). Genes: lpxA (DN412_18540, A0A370NT68)
  a (3R)-hydroxyacyl-[ACP] + UDP-N-acetyl-alpha-D-glucosamine = a UDP-3-O-[(3R)-3-hydroxyacyl]-N-acetyl-alpha-D-glucosamine + holo-[ACP] [RHEA:67812]
Step 2 of 6: UDP-3-O-acyl-N-acetylglucosamine deacetylase (EC 3.5.1.108). Genes: lpxC (DN412_16885, A0A370NU43)
  a UDP-3-O-[(3R)-3-hydroxyacyl]-N-acetyl-alpha-D-glucosamine + H2O = a UDP-3-O-[(3R)-3-hydroxyacyl]-alpha-D-glucosamine + acetate [RHEA:67816]
Step 4 of 6: UDP-2,3-diacylglucosamine diphosphatase (EC 3.6.1.54). Genes: lpxH (DN412_11080, A0A370NX41)
  UDP-2-N,3-O-bis[(3R)-3-hydroxytetradecanoyl]-alpha-D-glucosamine + H2O = 2-N,3-O-bis[(3R)-3-hydroxytetradecanoyl]-alpha-D-glucosaminyl 1-phosphate + UMP + 2 H(+) [RHEA:25213]
Step 6 of 6: tetraacyldisaccharide 4'-kinase (EC 2.7.1.130). Genes: lpxK (DN412_25470, A0A370NPP8)
  a lipid A disaccharide + ATP = a lipid IVA + ADP + H(+) [RHEA:67840]
